MapMan bin: RNA biosynthesis > RNA polymerase III-dependent transcription > TFIIIc transcription factor complex
Species: Sequoiadendron giganteum
Database: MapMan bin assignment (PLAZA 5.0)
Identifier: 15.4.4
Parent bin: RNA biosynthesis > RNA polymerase III-dependent transcription
Child terms with annotated genes: RNA biosynthesis > RNA polymerase III-dependent transcription > TFIIIc transcription factor complex > component TFC1/Tau95 (2); RNA biosynthesis > RNA polymerase III-dependent transcription > TFIIIc transcription factor complex > promotor-binding component TFC3 (6); RNA biosynthesis > RNA polymerase III-dependent transcription > TFIIIc transcription factor complex > component TFC4/Tau131 (3)

RNA biosynthesis > RNA polymerase III-dependent transcription > TFIIIc transcription factor complex > component TFC1/Tau95 (2):
SEGI_01468, SEGI_23375

RNA biosynthesis > RNA polymerase III-dependent transcription > TFIIIc transcription factor complex > promotor-binding component TFC3 (6):
SEGI_00835, SEGI_12678, SEGI_18101, SEGI_18157, SEGI_24169, SEGI_24599

RNA biosynthesis > RNA polymerase III-dependent transcription > TFIIIc transcription factor complex > component TFC4/Tau131 (3):
SEGI_39938, SEGI_05114, SEGI_08666
